One subsystem of EMBL GEMs Rosenbergiella nectarea 8N4, a genome-scale metabolic model of Rosenbergiella nectarea 8N4: 11 reactions and 15 genes.
The model file names no subsystems; reactions are grouped by the subsystem or pathway that their identifiers have in BiGG, VMH, KEGG or MetaCyc, so a group may be only a fragment of its pathway.

- Fumarate + H2O <=> L-Malate in the cytosol. Fumarase (EC 4.2.1.2), encoded by WP_092673820.1 or WP_092676601.1.
- L-Malate + Ubiquinone-8 => Oxaloacetate + Ubiquinol-8 in the cytosol. Malate dehydrogenase (ubiquinone 8 as acceptor), encoded by WP_092673769.1.
- Acetyl-CoA + H2O + Oxaloacetate => Citrate + CoA + H+ in the cytosol. Citrate synthase (EC 2.3.3.3), encoded by WP_092674412.1.
- Citrate <=> Isocitrate in the cytosol. Aconitase (EC 4.2.1.3), encoded by WP_092672228.1.
- Cis-Aconitate + H2O <=> Isocitrate in the cytosol. Aconitase (half-reaction B, Isocitrate hydro-lyase) (EC 4.2.1.3), encoded by WP_092672228.1.
- Isocitrate + NADP+ <=> 2-Oxoglutarate + CO2 + NADPH in the cytosol. Isocitrate dehydrogenase (NADP) (EC 1.1.1.42), encoded by WP_092674165.1.
- 2-Oxoglutarate + CoA + NAD+ => CO2 + NADH + Succinyl-CoA in the cytosol. 2-Oxogluterate dehydrogenase (EC 2.3.1.61), encoded by WP_092672225.1 and WP_092674426.1 and WP_092674429.1.
- ATP + CoA + Succinate <=> ADP + Phosphate + Succinyl-CoA in the cytosol. Succinyl-CoA synthetase (ADP-forming) (EC 6.2.1.5), encoded by WP_062812403.1 and WP_092674431.1.
- Citrate <=> Cis-Aconitate + H2O in the cytosol. Aconitase (half-reaction A, Citrate hydro-lyase) (EC 4.2.1.3), encoded by WP_092672228.1.
- L-Malate + Menaquinone 8 => Menaquinol 8 + Oxaloacetate in the cytosol. Malate dehydrogenase (menaquinone 8 as acceptor), encoded by WP_092673769.1.
- FADH2 + Fumarate => FAD + Succinate in the cytosol. Succinate dehydrogenase (EC 1.3.5.1), encoded by WP_092674414.1 and WP_092674417.1 and WP_092674421.1 and WP_092674424.1.

Genes: WP_092672228.1, WP_092672225.1, WP_092674426.1, WP_092674429.1, WP_092674412.1, WP_092673820.1, WP_092676601.1, WP_092674165.1, WP_092673769.1, WP_092674414.1, WP_092674417.1, WP_092674421.1, WP_092674424.1, WP_062812403.1, WP_092674431.1

Subsystem: Citric Acid Cycle